# Base excision repair - Pterocles gutturalis (yellow-throated sandgrouse)
KEGG pathway pguu03410
Organism: Pterocles gutturalis (yellow-throated sandgrouse) (Eukaryotes > Animals > Birds > other Neoaves)
Projected from a reference pathway through KEGG orthologs, so not all of it need apply to this organism.
Class: Genetic Information Processing > Replication and repair

Genes:
* NTHL1 (104469857): endonuclease III-like protein 1 [K10773; EC 3.2.2.-, 4.2.99.18]
* NEIL1 (104470186): endonuclease 8-like 1 [K10567; EC 3.2.2.-, 4.2.99.18]
* NEIL2 (104462395): endonuclease 8-like 2 [K10568; EC 3.2.2.-, 4.2.99.18]
* NEIL3 (104458743): endonuclease 8-like 3 [K10569; EC 3.2.2.-, 4.2.99.18]
* UNG (104458859): uracil-DNA glycosylase [K03648; EC 3.2.2.27]
* MUTYH (104472229): A/G-specific adenine DNA glycosylase [K03575; EC 3.2.2.31]
* MPG (104466783): DNA-3-methyladenine glycosylase [K03652; EC 3.2.2.21]
* MBD4 (104462370): methyl-CpG-binding domain protein 4 [K10801; EC 3.2.2.-]
* TDG (104461010): G/T mismatch-specific thymine DNA glycosylase [K20813; EC 3.2.2.29]
* TDP1 (104472079): tyrosyl-DNA phosphodiesterase 1 [K10862; EC 3.1.4.-]
* POLB (104464057): DNA polymerase beta [K02330; EC 2.7.7.7, 4.2.99.-]
* POLL (104472236): DNA polymerase lambda [K03512; EC 2.7.7.7, 4.2.99.-]
* HMGB1 (104463776): high mobility group protein B1 [K10802]
* PARP1 (104465393): poly [ADP-ribose] polymerase 1 [K24070; EC 2.4.2.30]
* PARP4 (104463971): LOW QUALITY PROTEIN: poly [ADP-ribose] polymerase 4 [K10798; EC 2.4.2.-]
* PARG (104461042): poly(ADP-ribose) glycohydrolase [K07759; EC 3.2.1.143]
* ADPRS (104461295): poly(ADP-ribose) glycohydrolase ARH3 [K11687; EC 3.2.1.143]
* APTX (104465194): aprataxin isoform X1 [K10863; EC 3.6.1.70, 3.6.1.71, 3.6.1.72]
* 104469070: LOW QUALITY PROTEIN: DNA polymerase subunit gamma-1-like [K02332; EC 2.7.7.7]
* POLG2 (104458025): DNA polymerase subunit gamma-2, mitochondrial [K02333]
* LIG3 (104469745): DNA ligase 3 isoform X1 [K10776; EC 6.5.1.1]
* POLE2 (104458998): DNA polymerase epsilon subunit 2 [K02325; EC 2.7.7.7]
* POLE3 (104464576): DNA polymerase epsilon subunit 3 [K02326; EC 2.7.7.7]
* PCNA (104462761): proliferating cell nuclear antigen [K04802]
* 104458528: replication factor C subunit 1-like [K10754]
* RFC4 (104457972): replication factor C subunit 4 [K10755]
* RFC2 (104470705): replication factor C subunit 2 [K10755]
* RFC5 (104459128): replication factor C subunit 5 [K10756]
* RFC3 (104472194): replication factor C subunit 3 [K10756]
* 104463318: LOW QUALITY PROTEIN: flap endonuclease 1-like [K04799; EC 3.1.-.-]
* FEN1 (104466483): flap endonuclease 1 [K04799; EC 3.1.-.-]
